A KEGG organism pathway
Organism: Microcebus murinus (gray mouse lemur) (Eukaryotes > Animals > Mammals > Primates)
Genes are placed on KEGG's reference pathway by orthology. The organism may not use every step.

## Interactions and regulation (reference wiring, genes placed by orthology)
- Key: -> activation, -| inhibition, => induced expression, =| repressed expression, --- binding, -+- dissociation, ..> indirect effect, -/- lost interaction, ... state change.
- CFH -| the complex of C3 + CFB
- MBL2/105870138 [MBL] --- MASP1/MASP2
- MASP1/MASP2 -> C4A
- the complex of C4A + C2 -> C3
- C3 -> C5/105875126 [C5]; C3AR1
- C5/105875126 [C5] -> C5AR1
- CFD --- the complex of C3 + CFB
- PLG -| 105862892 [IGH]/105883149 [IGH]; C3
- 105862892 [IGH]/105883149 [IGH] -> the complex of C1S + C1R + C1QB; FCGR1A group (FCGR1A, FCGR2A, FCGR2B, 105873562 [FCGR3])
- the complex of C1S + C1R + C1QB -> C4A
- CFI -| C3
- 105862892 [IGH]/105883149 [IGH] -> NCR1
- FMLP is linked to FPR2 and FPR1 (relation type not given)
- ICAM1 --- the complex of ITGB2/105876204 [ITGB2]/105879083 [ITGB2] + ITGAL/ITGAM
- SELP --- SELPLG
- Lipoteichoic acid is linked to PTAFR (relation type not given)
- PTAFR -> IL10 (indirect effect)

## Genes
- C4A (105858157): complement component 4 [K03989]
- CFB (105858159): complement factor B isoform X1 [K01335; EC 3.4.21.47]
- C2 (105858160): complement C2 isoform X1 [K01332; EC 3.4.21.43]
- CFH (105859529): complement factor H [K04004]
- CFD (105860755): complement factor D [K01334; EC 3.4.21.46]
- 105862892: uncharacterized protein LOC105862892 [K06856]
- PTAFR (105863534): platelet-activating factor receptor [K04279]
- 105864623: T cell receptor alpha chain V region [K10784]
- FCGR1A (105865511): high affinity immunoglobulin gamma Fc receptor I-like isoform X1 [K06498]
- SELPLG (105866985): P-selectin glycoprotein ligand 1 isoform X1 [K06544]
- PLG (105868601): plasminogen [K01315; EC 3.4.21.7]
- C1R (105869012): complement C1r subcomponent [K01330; EC 3.4.21.41]
- C1S (105869013): complement C1s subcomponent [K01331; EC 3.4.21.42]
- IL10 (105869019): interleukin-10 [K05443]
- C3AR1 (105869076): C3a anaphylatoxin chemotactic receptor isoform X1 [K04009]
- 105869238: beta-defensin 103 [K23126]
- 105869239: beta-defensin 4 [K21100]
- C5AR1 (105869586): C5a anaphylatoxin chemotactic receptor 1 [K04010]
- C3 (105869696): complement C3 isoform X1 [K03990]
- 105869751: MHC class II antigen [K06752]
- 105869752: MHC class II antigen [K06752]
- 105869753: MHC class II antigen [K06752]
- 105870138: mannose-binding protein A-like [K03991]
- MBL2 (105870297): mannose-binding protein C isoform X1 [K03991]
- KRT18 (105870575): keratin, type I cytoskeletal 18 [K07604]
- ITGAM (105871036): integrin alpha-M isoform X1 [K06461]
- ITGAL (105871080): integrin alpha-L isoform X1 [K05718]
- 105872012: MHC class II antigen [K06752]
- KRT9 (105872032): keratin, type I cytoskeletal 9 [K07604]
- KRT16 (105872033): keratin, type I cytoskeletal 16 isoform X1 [K07604]
- KRT15 (105872034): keratin, type I cytoskeletal 15 isoform X1 [K07604]
- 105872035: keratin, type I cytoskeletal 14 [K07604]
- KRT17 (105872036): keratin, type I cytoskeletal 17 [K07604]
- KRT19 (105872037): keratin, type I cytoskeletal 19 [K07604]
- KRT13 (105872038): keratin, type I cytoskeletal 13 isoform X1 [K07604]
- KRT36 (105872039): keratin, type I cuticular Ha6 [K07604]
- KRT35 (105872040): keratin, type I cuticular Ha5 [K07604]
- KRT32 (105872041): keratin, type I cuticular Ha2 [K07604]
- 105872042: keratin, type I cuticular Ha1 [K07604]
- 105872043: LOW QUALITY PROTEIN: keratin, type I cuticular Ha4-like [K07604]
- 105872044: keratin, type I cuticular Ha3-I [K07604]
- KRT40 (105872061): keratin, type I cytoskeletal 40 [K07604]
- KRT39 (105872062): keratin, type I cytoskeletal 39 [K07604]
- KRT23 (105872063): keratin, type I cytoskeletal 23 [K07604]
- KRT20 (105872064): keratin, type I cytoskeletal 20 [K07604]
- KRT12 (105872065): keratin, type I cytoskeletal 12 [K07604]
- KRT10 (105872066): keratin, type I cytoskeletal 10 [K07604]
- KRT28 (105872067): keratin, type I cytoskeletal 28 [K07604]
- KRT27 (105872068): keratin, type I cytoskeletal 27 [K07604]
- KRT25 (105872070): keratin, type I cytoskeletal 25 [K07604]
- KRT26 (105872071): keratin, type I cytoskeletal 26 [K07604]
- 105872072: keratin, type I cytoskeletal 24-like [K07604]
- 105872073: keratin, type I cytoskeletal 24-like [K07604]
- 105872191: keratin, type I cuticular Ha8-like [K07604]
- 105872193: keratin, type I cuticular Ha7-like [K07604]
- 105872194: keratin, type I cuticular Ha3-I-like [K07604]
- CFI (105872309): complement factor I isoform X1 [K01333; EC 3.4.21.45]
- FCGR2B (105873560): low affinity immunoglobulin gamma Fc region receptor II-b isoform X1 [K12560]
- FCGR2A (105873561): low affinity immunoglobulin gamma Fc region receptor II-a isoform X1 [K06472]
- 105873562: low affinity immunoglobulin gamma Fc region receptor III-like isoform X1 [K06463]
- C1QB (105873604): complement C1q subcomponent subunit B-like [K03987]
- CAMP (105874914): cathelicidin antimicrobial peptide [K13916]
- C5 (105875124): complement component 5 [K03994]
- 105875126: complement component 5 [K03994]
- 105876204: integrin beta-2-like [K06464]
- 105876782: MHC class II antigen [K06752]
- 105876793: MHC class II antigen [K06752]
- NCR1 (105877181): immunoglobulin alpha Fc receptor isoform X1 [K06513]
- 105879083: LOW QUALITY PROTEIN: integrin beta-2-like [K06464]
- ITGB2 (105879643): integrin beta-2 [K06464]
- DSG1 (105881090): desmoglein-1 [K07596]
- 105881499: defensin, alpha [K05230]
- 105881500: defensin, alpha [K05230]
- FGG (105881779): fibrinogen gamma chain isoform X1 [K03905]
- SELP (105881920): P-selectin isoform X1 [K06496]
- FPR1 (105882865): fMet-Leu-Phe receptor [K04172]
- FPR2 (105882869): N-formyl peptide receptor 2 [K04173]
- 105883149: uncharacterized protein LOC105883149 [K06856]
- MASP1 (105885053): mannan-binding lectin serine protease 1 isoform X1 [K03992; EC 3.4.21.-]
- ICAM1 (105885597): intercellular adhesion molecule 1 [K06490]
- 105886004: MHC class II antigen [K06752]
- 105886005: MHC class II antigen [K06752]
- 105886009: MHC class II antigen [K06752]
- 105886010: MHC class II antigen [K06752]
- 105886015: MHC class II antigen [K06752]
- 105886026: MHC class II antigen [K06752]
- 105886027: MHC class II antigen [K06752]
- MASP2 (105886046): mannan-binding lectin serine protease 2 isoform X1 [K03993; EC 3.4.21.104]
- DEFB1 (109729779): beta-defensin 1 [K23125]
- 109729780: beta-defensin 1 [K23125]
- 109729810: beta-defensin 4 [K21100]

## Compounds on the reference map, across all species
FMLP; Lipoteichoic acid

Name of this pathway: Staphylococcus aureus infection - Microcebus murinus (gray mouse lemur)
KEGG pathway mmur05150
Class: Human Diseases > Infectious disease: bacterial

Staphylococcus aureus can cause multiple forms of infections ranging from superficial skin infections to food poisoning and life-threatening infections. The organism has several ways to divert the effectiveness of the immune system: secreting immune modulating proteins that inhibit complement activation and neutrophil chemotaxis or lysis, modulating the sensitivity to cationic antimicrobial peptides (such as defensin) by increasing the positive net charge of its cytoplasmic membrane, and expression of superantigens that prevent development of a normal immune response or cause an emetic response when ingested.

## Diseases
- Methicillin-resistant Staphylococcal aureus (MRSA) infection (H00330)
- Vancomycin-resistant Staphylococcal aureus (VRSA) infection (H00331)
- Methicillin-sensitive Staphylococcus aureus (MSSA) infection (H01409)

## Related pathways
- Complement and coagulation cascades; T cell receptor signaling pathway; B cell receptor signaling pathway
